Organism: Phyllostachys edulis
Source: MapMan bin assignment (PLAZA 5.0)

Genes assigned to this bin (13):
PH02Gene10090, PH02Gene10091, PH02Gene10093, PH02Gene10094, PH02Gene10095, PH02Gene10096, PH02Gene10097, PH02Gene10101, PH02Gene14315, PH02Gene37753, PH02Gene37754, PH02Gene43519, PH02Gene49996

MapMan bin: RNA processing > pre-mRNA splicing > spliceosome-associated non-snRNP factor activities > splicing factor (SLU7)
Identifier: 16.2.6.9
Parent bin: RNA processing > pre-mRNA splicing > spliceosome-associated non-snRNP factor activities
